2-deoxy-D-ribose 1-phosphate degradation in Cryobacterium fucosi

Class: Carbohydrate degradation. Proteins placed by automatic annotation (unreviewed entries).

Sub-pathway: D-glyceraldehyde 3-phosphate and acetaldehyde from 2-deoxy-alpha-D-ribose 1-phosphate
Step 2 of 2: deoxyribose-phosphate aldolase (EC 4.1.2.4). Genes: deoC (E3T48_16355, A0A4R9AV41), deoC (E3T48_16425, A0A4R9AWP7)
  2-deoxy-D-ribose 5-phosphate = D-glyceraldehyde 3-phosphate + acetaldehyde [RHEA:12821]
